Pathway: Glycosphingolipid biosynthesis - lacto and neolacto series - Drosophila persimilis
KEGG pathway dpe00601
Organism: Drosophila persimilis (Eukaryotes > Animals > Insects > Diptera)
Genes are placed on KEGG's reference pathway by orthology. The organism may not use every step.
Class: Metabolism > Glycan biosynthesis and metabolism

Reactions:
  Lc3Cer => Lc4Cer. UDP-D-galactose + Lc3Cer <=> UDP + Lc4Cer (R06006, EC 2.4.1.86). Catalysed by beta-1,3-galactosyltransferase 1: 6602229.
  Paragloboside => IV4Gala-nLc4-Cer. UDP-D-galactose + Paragloboside <=> UDP + IV4Gala-nLc4-Cer (R11375, EC 2.4.1.228). Catalysed by lactosylceramide 4-alpha-galactosyltransferase: 6589411, 6589409, 113565738.
